Organism: Tistrella mobilis KA081020-065. Proteins placed by automatic annotation (unreviewed entries).

Member: 3-hydroxyacyl-CoA dehydrogenase (EC 1.1.1.35). Genes: TMO_0632 (I3TI83), fadN (TMO_c0783, I3TXA5)
  a (3S)-3-hydroxyacyl-CoA + NAD(+) = a 3-oxoacyl-CoA + NADH + H(+) [RHEA:22432]
Other members. Genes: TMO_a0447 (I3TSW2), TMO_c0641 (I3TWW3)

Pathway: fatty acid beta-oxidation (lipid metabolism) in Tistrella mobilis KA081020-065.
